A KEGG organism pathway
Organism: Lacticaseibacillus pabuli (Prokaryotes > Bacteria > Bacilli > Lacticaseibacillus)
Derived from the reference map by orthology, which does not show that the pathway is active here.
Only part of this genome's gene assignments is listed here.

Reactions:
GTP => 2,5-Diamino-6-(5-phospho-D-ribosylamino)pyrimidin-4(3H)-one. GTP + 4 H2O <=> Formate + 2,5-Diamino-6-(5-phospho-D-ribosylamino)pyrimidin-4(3H)-one + 2 Orthophosphate (R00425, EC 3.5.4.25). Catalysed by 3,4-dihydroxy 2-butanone 4-phosphate synthase / GTP cyclohydrolase II: ribA (PQ472_03210).

This pathway is Folate biosynthesis - Lacticaseibacillus pabuli.
KEGG pathway lpab00790
Class: Metabolism > Metabolism of cofactors and vitamins
